Selenocysteinyl-tRNA(Sec) biosynthesis in Mesorhizobium sangaii

Class: Aminoacyl-tRNA biosynthesis. Proteins placed by automatic annotation (unreviewed entries).

Sub-pathway: L-seryl-tRNA(Sec) from L-serine and tRNA(Sec)
Step 1 of 1: serine--tRNA ligase (EC 6.1.1.11). Genes: serS (HNQ71_003531, A0A841P6J9)
  tRNA(Sec) + L-serine + ATP = L-seryl-tRNA(Sec) + AMP + diphosphate + H(+) [RHEA:42580]
  tRNA(Ser) + L-serine + ATP = L-seryl-tRNA(Ser) + AMP + diphosphate + H(+) [RHEA:12292]
